IL13RA1
Organism: Homo sapiens
Evidence: text mining, prediction, high-throughput screens or automatic expansion of pathway diagrams; not curated as such by hand
Identifier: P78552
Protein name: Interleukin-13 receptor subunit alpha-1

Text-mined or predicted regulation:
Transcription factors without a cited paper, each regulates transcription of IL13RA1: CTCF, E2F4, FOS, FOXA1, HNF4A, SPI1, TFAP2C [PAZAR, DoRothEA confidence D]; SATB1 [ReMap, DoRothEA confidence D]; STAT1 [ARACNe-GTEx, PAZAR, DoRothEA confidence D]